Pathway: Tyrosine metabolism - Streptomyces viridosporus
KEGG pathway svd00350
Organism: Streptomyces viridosporus (Prokaryotes > Bacteria > Actinomycetota > Streptomyces)
Projected from a reference pathway through KEGG orthologs, so not all of it need apply to this organism.
Class: Metabolism > Amino acid metabolism

Tyrosine degradation, tyrosine => homogentisate (module M00044, partly present)
1) L-Tyrosine <=> 3-(4-Hydroxyphenyl)pyruvate. L-Tyrosine + 2-Oxoglutarate <=> 3-(4-Hydroxyphenyl)pyruvate + L-Glutamate (R00734, EC 2.6.1.1, 2.6.1.9). Catalysed by aspartate aminotransferase: CP969_22960, CP969_03835; histidinol-phosphate aminotransferase: CP969_03750, CP969_10340, CP969_11350, hisC (CP969_19635).
2) 3-(4-Hydroxyphenyl)pyruvate => Homogentisate. 3-(4-Hydroxyphenyl)pyruvate + Oxygen <=> Homogentisate + CO2 (R02521, EC 1.13.11.27). Catalysed by 4-hydroxyphenylpyruvate dioxygenase: hppD (CP969_15695).
3) Homogentisate => 4-Maleylacetoacetate. Homogentisate + Oxygen <=> 4-Maleylacetoacetate (R02519, EC 1.13.11.5). Catalysed by homogentisate 1,2-dioxygenase: hmgA (CP969_09545).
4) 4-Maleylacetoacetate => 4-Fumarylacetoacetate. Reaction R03181. No gene is listed for this step.
5) 4-Fumarylacetoacetate => Acetoacetate + Fumarate. Acetoacetate + Fumarate <=> 4-Fumarylacetoacetate + H2O (R01364, EC 3.7.1.2). Catalysed by fumarylacetoacetase: fahA (CP969_22650).

Catecholamine biosynthesis, tyrosine => dopamine => noradrenaline => adrenaline (module M00042, partly present)
1) L-Tyrosine => 3,4-Dihydroxy-L-phenylalanine. L-Tyrosine + Oxygen <=> 3,4-Dihydroxy-L-phenylalanine + H2O (R00731, EC 1.14.18.1). Catalysed by tyrosinase: CP969_14720.
2) 3,4-Dihydroxy-L-phenylalanine => Dopamine. 3,4-Dihydroxy-L-phenylalanine <=> Dopamine + CO2 (R02080, EC 4.1.1.28). Catalysed by aromatic-L-amino-acid/L-tryptophan decarboxylase: CP969_01550.
3) Dopamine => L-Noradrenaline. Reaction R02535. No gene is listed for this step.
4) L-Noradrenaline => L-Adrenaline. Reaction R02533. No gene is listed for this step.

Further reactions
5-Carboxymethyl-2-hydroxymuconate <=> 5-Carboxy-2-oxohept-3-enedioate (R04379, EC 5.3.3.10). Catalysed by 5-carboxymethyl-2-hydroxymuconate isomerase: CP969_12165.
5,6-Dihydroxyindole => Indole-5,6-quinone. 2 5,6-Dihydroxyindole + Oxygen <=> 2 Indole-5,6-quinone + 2 H2O (R04884, EC 1.14.18.1). Catalysed by tyrosinase: CP969_14720.
L-Tyrosine => Tyramine. L-Tyrosine <=> Tyramine + CO2 (R00736, EC 4.1.1.28). Catalysed by aromatic-L-amino-acid/L-tryptophan decarboxylase: CP969_01550.
Tyramine => 4-Hydroxyphenylacetaldehyde. Tyramine + H2O + Oxygen <=> 4-Hydroxyphenylacetaldehyde + Ammonia + Hydrogen peroxide (R02382, EC 1.4.3.4). Catalysed by monoamine oxidase: CP969_03170.
2,5-Dihydroxybenzoate => Maleylpyruvate. 2,5-Dihydroxybenzoate + Oxygen <=> Maleylpyruvate (R02656, EC 1.13.11.4). Catalysed by gentisate 1,2-dioxygenase: CP969_28460.
Maleylpyruvate <=> 3-Fumarylpyruvate (R03868, EC 5.2.1.4). Catalysed by maleylpyruvate isomerase: CP969_28470, CP969_10865.
3-Fumarylpyruvate => Pyruvate + Fumarate. 3-Fumarylpyruvate + H2O <=> Fumarate + Pyruvate (R01085, EC 3.7.1.5). Catalysed by acylpyruvate hydrolase: CP969_28465.
4-Hydroxyphenylacetate => 3,4-Dihydroxyphenylacetate. 4-Hydroxyphenylacetate + Oxygen + NADH + H+ <=> 3,4-Dihydroxyphenylacetate + NAD+ + H2O (R02698, EC 1.14.14.9). Catalysed by anthranilate 3-monooxygenase (FAD) / 4-hydroxyphenylacetate 3-monooxygenase: CP969_28360.
4-Hydroxyphenylacetaldehyde => 4-Hydroxyphenylethanol. 4-Hydroxyphenylethanol + NAD+ <=> 4-Hydroxyphenylacetaldehyde + NADH + H+ (R04304, EC 1.1.1.90). Catalysed by aryl-alcohol dehydrogenase: CP969_23455.
L-Tyrosine => Dopaquinone. 3,4-Dihydroxy-L-phenylalanine + L-Tyrosine + Oxygen <=> Dopaquinone + 3,4-Dihydroxy-L-phenylalanine + H2O (R02078, EC 1.14.18.1). Catalysed by tyrosinase: CP969_14720.
Succinate semialdehyde => Succinate. Succinate semialdehyde + NAD+ + H2O <=> Succinate + NADH + H+ (R00713, EC 1.2.1.16). Catalysed by succinate-semialdehyde dehydrogenase / glutarate-semialdehyde dehydrogenase: CP969_23575, CP969_04470, CP969_07170.
Succinate semialdehyde => Succinate. Succinate semialdehyde + NADP+ + H2O <=> Succinate + NADPH + H+ (R00714, EC 1.2.1.16, 1.2.1.79). Catalysed by succinate-semialdehyde dehydrogenase / glutarate-semialdehyde dehydrogenase: CP969_23575, CP969_04470, CP969_07170.
Dopamine => 3,4-Dihydroxyphenylacetaldehyde. Dopamine + H2O + Oxygen <=> 3,4-Dihydroxyphenylacetaldehyde + Ammonia + Hydrogen peroxide (R04300, EC 1.4.3.4). Catalysed by monoamine oxidase: CP969_03170.
3-Methoxytyramine => 3-Methoxy-4-hydroxyphenylacetaldehyde. 3-Methoxytyramine + H2O + Oxygen <=> 3-Methoxy-4-hydroxyphenylacetaldehyde + Hydrogen peroxide + Ammonia (R04890, EC 1.4.3.4). Catalysed by monoamine oxidase: CP969_03170.
L-Noradrenaline => 3,4-Dihydroxymandelaldehyde. L-Noradrenaline + H2O + Oxygen <=> 3,4-Dihydroxymandelaldehyde + Ammonia + Hydrogen peroxide (R02532, EC 1.4.3.4). Catalysed by monoamine oxidase: CP969_03170.
L-Normetanephrine => 3-Methoxy-4-hydroxyphenylglycolaldehyde. L-Normetanephrine + H2O + Oxygen <=> 3-Methoxy-4-hydroxyphenylglycolaldehyde + Ammonia + Hydrogen peroxide (R04893, EC 1.4.3.4). Catalysed by monoamine oxidase: CP969_03170.
L-Adrenaline => 3,4-Dihydroxymandelaldehyde. L-Adrenaline + H2O + Oxygen <=> 3,4-Dihydroxymandelaldehyde + Methylamine + Hydrogen peroxide (R02919, EC 1.4.3.4). Catalysed by monoamine oxidase: CP969_03170.
L-Metanephrine => 3-Methoxy-4-hydroxyphenylglycolaldehyde. L-Metanephrine + H2O + Oxygen <=> 3-Methoxy-4-hydroxyphenylglycolaldehyde + Hydrogen peroxide + Methylamine (R04894, EC 1.4.3.4). Catalysed by monoamine oxidase: CP969_03170.
3-Hydroxyphenylacetate => 3,4-Dihydroxyphenylacetate. 3-Hydroxyphenylacetate + Oxygen + NADH + H+ <=> 3,4-Dihydroxyphenylacetate + NAD+ + H2O (R03299, EC 1.14.14.9). Catalysed by anthranilate 3-monooxygenase (FAD) / 4-hydroxyphenylacetate 3-monooxygenase: CP969_28360.
3,4-Dihydroxyphenylethyleneglycol <=> 3,4-Dihydroxymandelaldehyde. 3,4-Dihydroxyphenylethyleneglycol + NAD+ <=> 3,4-Dihydroxymandelaldehyde + NADH + H+ (R04880, EC 1.1.1.1). Catalysed by S-(hydroxymethyl)glutathione dehydrogenase / alcohol dehydrogenase: CP969_04475, CP969_09505.
